Organism: Abiotrophia defectiva ATCC 49176. Proteins placed by automatic annotation (unreviewed entries).

Member: glucose-1-phosphate adenylyltransferase (EC 2.7.7.27). Genes: glgC (GCWU000182_001240, W1Q2X9)
  alpha-D-glucose 1-phosphate + ATP + H(+) = ADP-alpha-D-glucose + diphosphate [RHEA:12120]
Member: starch synthase (EC 2.4.1.21). Genes: glgA (GCWU000182_001242, W1Q2U5)
  [(1->4)-alpha-D-glucosyl](n) + ADP-alpha-D-glucose = [(1->4)-alpha-D-glucosyl](n+1) + ADP + H(+) [RHEA:18189]
Other members. Genes: glgB (GCWU000182_001239, W1Q2W2)

Pathway: glycogen biosynthesis (glycan biosynthesis) in Abiotrophia defectiva ATCC 49176.
